Organism: Candidatus Nitrosotenuis uzonensis. Proteins placed by automatic annotation (unreviewed entries).

Sub-pathway: 2-hydroxy-3-oxobutyl phosphate from D-ribulose 5-phosphate
Step 1 of 1: 3,4-dihydroxy-2-butanone-4-phosphate synthase (EC 4.1.99.12). Genes: ribB (NITUZ_140107, V6AQW5)
  D-ribulose 5-phosphate = (2S)-2-hydroxy-3-oxobutyl phosphate + formate + H(+) [RHEA:18457]

Sub-pathway: riboflavin from 2-hydroxy-3-oxobutyl phosphate and 5-amino-6-(D-ribitylamino)uracil
Step 1 of 2: 6,7-dimethyl-8-ribityllumazine synthase (EC 2.5.1.78). Genes: ribH (NITUZ_140108, V6ARH4)
  (2S)-2-hydroxy-3-oxobutyl phosphate + 5-amino-6-(D-ribitylamino)uracil = 6,7-dimethyl-8-(1-D-ribityl)lumazine + phosphate + 2 H2O + H(+) [RHEA:26152]

Not placed at a step:
Member: 2,5-diamino-6-(ribosylamino)-4(3H)-pyrimidinone 5'-phosphate reductase (EC 1.1.1.302). Genes: NITUZ_140111 (V6AQM0)
  2,5-diamino-6-(1-D-ribitylamino)pyrimidin-4(3H)-one 5'-phosphate + NAD(+) = 2,5-diamino-6-(1-D-ribosylamino)pyrimidin-4(3H)-one 5'-phosphate + NADH + H(+) [RHEA:27274]
  2,5-diamino-6-(1-D-ribitylamino)pyrimidin-4(3H)-one 5'-phosphate + NADP(+) = 2,5-diamino-6-(1-D-ribosylamino)pyrimidin-4(3H)-one 5'-phosphate + NADPH + H(+) [RHEA:27278]

Pathway: riboflavin biosynthesis (cofactor biosynthesis) in Candidatus Nitrosotenuis uzonensis.
